A KEGG organism pathway
Organism: Gasterosteus aculeatus (three-spined stickleback) (Eukaryotes > Animals > Fishes > other Teleostei)
Projected from a reference pathway through KEGG orthologs, so not all of it need apply to this organism.

Reactions
  Ammonia => Carbamoyl phosphate. 2 ATP + Ammonia + CO2 + H2O <=> 2 ADP + Orthophosphate + Carbamoyl phosphate (R00149, EC 6.3.4.16). Catalysed by carbamoyl-phosphate synthase (ammonia): cps1 (120834388).
  Ammonia => L-Glutamine. ATP + L-Glutamate + Ammonia <=> ADP + Orthophosphate + L-Glutamine (R00253, EC 6.3.1.2). Catalysed by glutamine synthetase: glula (120815771), glulb (120823520), 120832202.
  L-Glutamate <=> Ammonia. L-Glutamate + NAD+ + H2O <=> 2-Oxoglutarate + Ammonia + NADH + H+ (R00243, EC 1.4.1.3). Catalysed by glutamate dehydrogenase (NAD(P)+): glud1b (120818999), 120820466.
  L-Glutamate <=> Ammonia. L-Glutamate + NADP+ + H2O <=> 2-Oxoglutarate + Ammonia + NADPH + H+ (R00248, EC 1.4.1.3). Catalysed by glutamate dehydrogenase (NAD(P)+): glud1b, 120820466.
  CO2 => HCO3-. HCO3- + H+ <=> CO2 + H2O (R10092, EC 4.2.1.1). Catalysed by carbonic anhydrase: ca5a (120809342), ca12 (120809754), ca7 (120810422), ca14 (120810711), 120812220, ca8 (120816384), ca6 (120829018), car15 (120832124); carbonic anhydrase 2: 120811536, cahz (120816137), 120816334; carbonic anhydrase 4: 120819092, ca15b (120819122), ca4c (120821800), ca4a (120822686), ca4b (120823880).

This pathway is Nitrogen metabolism - Gasterosteus aculeatus (three-spined stickleback).
KEGG pathway gat00910
Class: Metabolism > Energy metabolism
